DTTP biosynthesis in Limosa lapponica baueri

Class: Pyrimidine metabolism. Proteins placed by automatic annotation (unreviewed entries).

Member: thymidylate synthase (EC 2.1.1.45). Genes: llap_3513 (A0A2I0UJJ0)
  dUMP + (6R)-5,10-methylene-5,6,7,8-tetrahydrofolate = 7,8-dihydrofolate + dTMP [RHEA:12104]
